Legionella pneumophila E10_P

Carbohydrate-active enzymes of this genome, by CAZy family (locus or protein name [GenBank protein]).
Taxonomy ID: 446
Lineage: cellular organisms; Bacteria; Pseudomonadati; Pseudomonadota; Gammaproteobacteria; Legionellales; Legionellaceae; Legionella
Glycoside Hydrolases (GH) in 20 proteins; GlycosylTransferases (GT) in 21 proteins; Carbohydrate Esterases (CE) in 2 proteins; Carbohydrate-Binding Modules (CBM) in 5 proteins

GH3
  A9E97_05915 [AOU04253.1]
  A9E97_04355 [AOU03961.1]
GH5
  A9E97_09345 [AOU04887.1]
GH13
  A9E97_12730 [AOU05522.1]
  A9E97_08100 [AOU04666.1]
  A9E97_08110 [AOU04667.1]
GH15
  A9E97_02100 [AOU03550.1]
GH18
  A9E97_10860 [AOU05174.1]
  A9E97_05520 [AOU04179.1]
GH23
  A9E97_03270 [AOU06016.1]
GH23+CBM50+CBM50
  A9E97_05555 [AOU04185.1]
GH23+CBM50+CBM50+CBM50
  A9E97_06220 [AOU04310.1]
GH33
  A9E97_14820 [AOU05920.1]
GH73
  A9E97_06085 (FlgJ) [AOU04284.1]
GH102
  A9E97_09735 [AOU04961.1]
  A9E97_12815 [AOU05538.1]
GH103
  A9E97_14710 [AOU05899.1]
  A9E97_09120 [AOU04849.1]
GHnc
  A9E97_06800 [AOU04422.1]
  A9E97_07285 [AOU04514.1]
GT2
  A9E97_03825 [AOU03861.1]
  A9E97_04035 [AOU03900.1]
  A9E97_06780 [AOU04418.1]
  A9E97_03820 [AOU03860.1]
  A9E97_12460 [AOU05471.1]
GT4
  A9E97_14605 [AOU05878.1]
  A9E97_07910 [AOU06059.1]
GT9
  A9E97_13585 [AOU05687.1]
GT19
  A9E97_06605 [AOU04384.1]
  A9E97_14850 [AOU05926.1]
GT28
  A9E97_03970 [AOU03888.1]
GT30
  A9E97_11485 [AOU05291.1]
GT32
  A9E97_09655 [AOU04946.1]
GT51
  A9E97_08070 [AOU04661.1]
  A9E97_04560 [AOU04000.1]
GT88
  A9E97_06590 [AOU04381.1]
  A9E97_14405 [AOU05839.1]
  A9E97_07190 [AOU04497.1]
GT119
  A9E97_13180 [AOU05607.1]
  A9E97_06620 [AOU04387.1]
GT121
  A9E97_04040 [AOU03901.1]
CE4
  A9E97_07935 [AOU04635.1]
CE11
  A9E97_13145 [AOU05600.1]
CBM50
  A9E97_13605 [AOU05691.1]
  A9E97_13085 [AOU05588.1]
  A9E97_06165 [AOU04299.1]